Thiamine diphosphate biosynthesis in Krasilnikovia cinnamomea

Class: Cofactor biosynthesis. Proteins placed by automatic annotation (unreviewed entries).

Sub-pathway: 4-amino-2-methyl-5-diphosphomethylpyrimidine from 5-amino-1-(5-phospho-D-ribosyl)imidazole
Step 2 of 3: hydroxymethylpyrimidine kinase (EC 2.7.1.49); phosphooxymethylpyrimidine kinase (EC 2.7.4.7). Genes: EV385_3822 (A0A4Q7ZLY2)
  4-amino-5-hydroxymethyl-2-methylpyrimidine + ATP = 4-amino-2-methyl-5-(phosphooxymethyl)pyrimidine + ADP + H(+) [RHEA:23096]
  4-amino-2-methyl-5-(phosphooxymethyl)pyrimidine + ATP = 4-amino-2-methyl-5-(diphosphooxymethyl)pyrimidine + ADP [RHEA:19893]

Sub-pathway: thiamine phosphate from 4-amino-2-methyl-5-diphosphomethylpyrimidine and 4-methyl-5-(2-phosphoethyl)-thiazole
Step 1 of 1: thiamine phosphate synthase (EC 2.5.1.3). Genes: thiE (EV385_3817, A0A4Q7ZLY9)
  4-methyl-5-(2-phosphooxyethyl)-thiazole + 4-amino-2-methyl-5-(diphosphooxymethyl)pyrimidine + H(+) = thiamine phosphate + diphosphate [RHEA:22328]
  2-[(2R,5Z)-2-carboxy-4-methylthiazol-5(2H)-ylidene]ethyl phosphate + 4-amino-2-methyl-5-(diphosphooxymethyl)pyrimidine + 2 H(+) = thiamine phosphate + CO2 + diphosphate [RHEA:47844]
  2-(2-carboxy-4-methylthiazol-5-yl)ethyl phosphate + 4-amino-2-methyl-5-(diphosphooxymethyl)pyrimidine + 2 H(+) = thiamine phosphate + CO2 + diphosphate [RHEA:47848]

Sub-pathway: thiamine diphosphate from thiamine phosphate
Step 1 of 1: thiamine-phosphate kinase (EC 2.7.4.16). Genes: thiL (EV385_1564, A0A4Q7ZI86)
  thiamine phosphate + ATP = thiamine diphosphate + ADP [RHEA:15913]

Not placed at a step:
Member: glycine oxidase (EC 1.4.3.19). Genes: EV385_3818 (A0A4Q7ZLX5)
  glycine + O2 + H2O = glyoxylate + H2O2 + NH4(+) [RHEA:11532]
Member: phosphomethylpyrimidine synthase (EC 4.1.99.17). Genes: thiC (EV385_3823, A0A4Q7ZNE1)
  5-amino-1-(5-phospho-beta-D-ribosyl)imidazole + S-adenosyl-L-methionine = 4-amino-2-methyl-5-(phosphooxymethyl)pyrimidine + CO + 5'-deoxyadenosine + formate + L-methionine + 3 H(+) [RHEA:24840]
Member: thiazole synthase (EC 2.8.1.10). Genes: thiG (EV385_3820, A0A4Q7ZLY3)
  [ThiS sulfur-carrier protein]-C-terminal-Gly-aminoethanethioate + 2-iminoacetate + 1-deoxy-D-xylulose 5-phosphate = [ThiS sulfur-carrier protein]-C-terminal Gly-Gly + 2-[(2R,5Z)-2-carboxy-4-methylthiazol-5(2H)-ylidene]ethyl phosphate + 2 H2O + H(+) [RHEA:26297]
